Purine nucleoside salvage in Clostridium cylindrosporum DSM 605

Class: Purine metabolism. Proteins placed by automatic annotation (unreviewed entries).

Member: purine-nucleoside phosphorylase (EC 2.4.2.1). Genes: punA (CLCY_2c01250, A0A0J8D5D7)
  a purine 2'-deoxy-D-ribonucleoside + phosphate = a purine nucleobase + 2-deoxy-alpha-D-ribose 1-phosphate [RHEA:36431]
